Chlorella Ohadii GEM (fayazsoleymani/c_ohadii_GEM): flavin biosynthesis II (archaea)
Organism: Chlorella ohadii
5 reactions and 6 genes.

1. 6,7-dimethyl-8-ribityllumazine synthase (LUMAZINESYN-RXN), EC 2.5.1.78
   5-amino-6-(D-ribitylamino)uracil + 1-deoxy-L-glycero-tetrulose 4-phosphate => 6,7-dimethyl-8-(1-D-ribityl)lumazine + phosphate + 2 H2O + H+  (chloroplast)
   Genes: KAI7837438.1

2. riboflaving synthase;riboflavine synthetase;riboflavin synthase (RIBOFLAVIN-SYN-RXN), EC 2.5.1.9
   H+ + 2 6,7-dimethyl-8-(1-D-ribityl)lumazine => 5-amino-6-(D-ribitylamino)uracil + riboflavin  (cytoplasm)
   Genes: KAI7838986.1

3. 3,4-dihydroxy-2-butanone 4-phosphate synthase;3,4 dihydroxy-2-butanone-4-phosphate synthase;3,4-dihydroxy-2-butanone-4-phosphate synthase (DIOHBUTANONEPSYN-RXN), EC 4.1.99.12
   D-ribulose 5-phosphate => formate + H+ + 1-deoxy-L-glycero-tetrulose 4-phosphate  (cytoplasm)
   Genes: KAI7846080.1

4. 2,5-diamino-6-ribitylamino-4(3H)-pyrimidinone 5'-phosphate deaminase (RXN-10058), EC 3.5.4.26
   2,5-diamino-6-(5-phospho-D-ribitylamino)pyrimidin-4(3H)-one + H2O + H+ => ammonium + 5-amino-6-(5-phospho-D-ribitylamino)uracil  (cytoplasm)
   Genes: KAI7841510.1

5. 5-amino-6-(5-phospho-D-ribitylamino)uracil phosphatase (RIBOPHOSPHAT-RXN), EC 3.1.3.104
   5-amino-6-(5-phospho-D-ribitylamino)uracil + H2O => phosphate + 5-amino-6-(D-ribitylamino)uracil  (cytoplasm)
   Genes: KAI7836755.1 and KAI7839336.1

Genes: KAI7837438.1, KAI7838986.1, KAI7846080.1, KAI7836755.1, KAI7839336.1, KAI7841510.1